Organism: Carassius auratus. Proteins placed by automatic annotation (unreviewed entries).

Member: molybdopterin-synthase adenylyltransferase (EC 2.7.7.80); molybdopterin synthase sulfurtransferase (EC 2.8.1.11). Genes: mocs3 (A0A6P6R6N9)
  [molybdopterin-synthase sulfur-carrier protein]-C-terminal Gly-Gly + ATP + H(+) = [molybdopterin-synthase sulfur-carrier protein]-C-terminal Gly-Gly-AMP + diphosphate [RHEA:43616]
  [molybdopterin-synthase sulfur-carrier protein]-C-terminal Gly-Gly-AMP + S-sulfanyl-L-cysteinyl-[cysteine desulfurase] + AH2 = [molybdopterin-synthase sulfur-carrier protein]-C-terminal-Gly-aminoethanethioate + L-cysteinyl-[cysteine desulfurase] + A + AMP + 2 H(+) [RHEA:48612]
Member: molybdopterin synthase sulfurtransferase (EC 2.8.1.11); molybdopterin-synthase adenylyltransferase (EC 2.7.7.80). Genes: mocs3 (A0A6P6R7P2)
  [molybdopterin-synthase sulfur-carrier protein]-C-terminal Gly-Gly-AMP + S-sulfanyl-L-cysteinyl-[cysteine desulfurase] + AH2 = [molybdopterin-synthase sulfur-carrier protein]-C-terminal-Gly-aminoethanethioate + L-cysteinyl-[cysteine desulfurase] + A + AMP + 2 H(+) [RHEA:48612]
  [molybdopterin-synthase sulfur-carrier protein]-C-terminal Gly-Gly + ATP + H(+) = [molybdopterin-synthase sulfur-carrier protein]-C-terminal Gly-Gly-AMP + diphosphate [RHEA:43616]
Member: tRNA carboxymethyluridine synthase (EC 2.3.1.311). Genes: elp3 (A0A6P6LWD1)
  uridine(34) in tRNA + acetyl-CoA + S-adenosyl-L-methionine + H2O = 5-(carboxymethyl)uridine(34) in tRNA + 5'-deoxyadenosine + L-methionine + CoA + 2 H(+) [RHEA:61020]
Other members. Genes: LOC113052019 (A0A6P6KID1), elp5 (A0A6P6KKT8), LOC113052736 (A0A6P6KKY6), LOC113052799 (A0A6P6KL66), urm1 (A0A6P6KS96), LOC113057658 (A0A6P6L8L4), LOC113059756 (A0A6P6LHN9), LOC113059742 (A0A6P6LKI5), elp2 (A0A6P6NW34), LOC113105552 (A0A6P6PN15), ctu2 (A0A6P6PR11), LOC113106950 (A0A6P6PTF0), LOC113109653 (A0A6P6Q6P4), LOC113113839 (A0A6P6QRJ6), elp6 (A0A6P6R1D5)

Pathway: 5-methoxycarbonylmethyl-2-thiouridine-tRNA biosynthesis (trna modification) in Carassius auratus.
